Organism: Mus musculus (translated from human by orthology)
Evidence: text mining, prediction, high-throughput screens or automatic expansion of pathway diagrams; not curated as such by hand

Text-mined or predicted regulation:
- Transcription factors without a cited paper, each regulates transcription of [this gene product]: Cebpa, Ctcf, Egr1, Esr1, Ets1, Fos, Foxa1, Gata3, Hnf4a, Mitf, Prdm14, Runx1, Stat1, Tfap2c, Znf263 [PAZAR, DoRothEA confidence D]; E2f1, E2f4 [HOCOMOCO, PAZAR, DoRothEA confidence C]; Pax8, Sox11, Sox2, Zfp644 [ReMap, DoRothEA confidence D]

Target: Tmem161b
Identifier: Q8C2L6
Protein name: Transmembrane protein 161B